A KEGG organism pathway
Organism: Streptomyces gardneri (Prokaryotes > Bacteria > Actinomycetota > Streptomyces)
Projected from a reference pathway through KEGG orthologs, so not all of it need apply to this organism.

Reactions:
di-trans,poly-cis-Undecaprenyl diphosphate => di-trans,poly-cis-Undecaprenyl phosphate. di-trans,poly-cis-Undecaprenyl diphosphate + H2O <=> di-trans,poly-cis-Undecaprenyl phosphate + Orthophosphate (R05627, EC 3.6.1.27). Catalysed by undecaprenyl-diphosphatase: H4W23_06380; undecaprenyl-diphosphatase: H4W23_21630.
UDP-N-acetyl-D-glucosamine + di-trans,poly-cis-Undecaprenyl phosphate => N-Acetyl-alpha-D-glucosaminyl-diphospho-ditrans,octacis-undecaprenol. UDP-N-acetyl-D-glucosamine + di-trans,poly-cis-Undecaprenyl phosphate <=> N-Acetyl-alpha-D-glucosaminyl-diphospho-ditrans,octacis-undecaprenol + UMP (R12859, EC 2.7.8.33). Catalysed by UDP-GlcNAc:undecaprenyl-phosphate/decaprenyl-phosphate GlcNAc-1-phosphate transferase: H4W23_27425.
CDP-glycerol + 4-O-[(2R)-1-Glycerophospho]-N-acetyl-beta-D-mannosaminyl-(1->4)-N-acetyl-alpha-D-glucosaminyl-diphospho-ditrans,octacis-undecaprenol => PolyGroP-WTA. n CDP-glycerol + 4-O-[(2R)-1-Glycerophospho]-N-acetyl-beta-D-mannosaminyl-(1->4)-N-acetyl-alpha-D-glucosaminyl-diphospho-ditrans,octacis-undecaprenol <=> n CMP + PolyGroP-WTA (R12861, EC 2.7.8.12). Catalysed by CDP-glycerol glycerophosphotransferase: H4W23_14005, H4W23_14050, H4W23_14055.

This pathway is Teichoic acid biosynthesis - Streptomyces gardneri.
KEGG pathway sgx00552
Class: Metabolism > Glycan biosynthesis and metabolism

Teichoic acids (TAs) are a class of cell surface glycopolymers found in the cell wall of Gram-positive bacteria. They are anionic polymers consisting of glycerol phosphate (GroP) or ribitol phosphate (RboP) repeat units linked by phosphodiester bonds. There are two types of teichoic acids: wall teichoic acid (WTA), which is attached to peptidoglycan by a disaccharide linkage unit, and lipoteichoic acid (LTA), which is attached to the plasma membrane by the Glc-DAG anchor. The repat units of both WTA and LTA may further be modified by glycosyl residues and/or D-alanine esters, generating structural variations.
